Two-component system - Pseudomonas lurida
KEGG pathway pfx02020
Organism: Pseudomonas lurida (Prokaryotes > Bacteria > other Gammaproteobacteria > Pseudomonas)
Projected from a reference pathway through KEGG orthologs, so not all of it need apply to this organism.
Class: Environmental Information Processing > Signal transduction

Interactions and regulation (reference wiring, genes placed by orthology)
- Orthophosphate is linked to A7318_26895 [phoR] (relation type not given).
- A7318_26895 [phoR] activates A7318_26890 [phoB] by phosphorylation.
- Magnesium cation is linked to A7318_20450 [phoQ] (relation type not given).
- A7318_20450 [phoQ] activates A7318_20455 [phoP] by phosphorylation.
- A7318_20455 [phoP] induces expression of A7318_19815 [pagO].
- Polymyxin B is linked to A7318_20450 [phoQ] (relation type not given).
- Potassium cation is linked to A7318_00575 [envZ] (relation type not given).
- A7318_00575 [envZ] activates A7318_00570 [ompR] by phosphorylation.
- A7318_20470 [rstB] activates A7318_20475 [rstA] by phosphorylation.
- A7318_24915 [creC] activates A7318_24920 [creB] by phosphorylation.
- A7318_21265 [cpxR] induces expression of A7318_06450 [degP].
- D-Glucose is linked to A7318_17180 [rcsC]/A7318_17190 [rcsC] (relation type not given).
- A7318_09230 [csrA] group (A7318_09230 [csrA], A7318_17430 [csrA], A7318_18390 [csrA], A7318_20580 [csrA]) induces expression of A7318_15680 [barA].
- A7318_15680 [barA] activates A7318_09820 [uvrY] by phosphorylation.
- Copper is linked to A7318_03075 [cusS] group (A7318_03075 [cusS], A7318_04125 [cusS], A7318_07025 [cusS], A7318_10370 [cusS], A7318_17395 [cusS]) (relation type not given).
- A7318_03075 [cusS] group activates A7318_00085 [cusR] group (A7318_00085 [cusR], A7318_03070 [cusR], A7318_04130 [cusR], A7318_07030 [cusR], A7318_10365 [cusR], A7318_17400 [cusR]) by phosphorylation.
- A7318_00085 [cusR] group induces expression of A7318_11645 [cusC], A7318_11640 [cusB] and A7318_11635 [cusA].
- A7318_06515 [evgS] group (A7318_06515 [evgS], A7318_07715 [evgS], A7318_09750 [evgS], A7318_28080 [evgS]) activates A7318_05050 [evgA] group (A7318_05050 [evgA], A7318_06520 [evgA], A7318_07720 [evgA], A7318_09745 [evgA], A7318_28095 [evgA]) by phosphorylation.
- L-Noradrenaline/L-Adrenaline activates A7318_18635 [qseC]/A7318_21770 [qseC].
- A7318_18635 [qseC]/A7318_21770 [qseC] activates A7318_18640 [qseB]/A7318_21765 [qseB] by phosphorylation.
- A7318_18640 [qseB]/A7318_21765 [qseB] induces expression of A7318_18965 [fliC], A7318_18805 [fliA] and motC/A7318_02500 [motA].
- Potassium cation activates A7318_07415 [kdpD].
- A7318_07415 [kdpD] activates A7318_07420 [kdpE] by phosphorylation.
- A7318_07420 [kdpE] induces expression of A7318_07400 [kdpA], A7318_07405 [kdpB], A7318_07410 [kdpC] and A7318_07395 [kdpF].
- A7318_06405 [tctE] activates A7318_06400 [tctD] by phosphorylation.
- A7318_06400 [tctD] induces expression of A7318_06380 [tctA], A7318_06385 [tctB] and A7318_06390 [tctC].
- A7318_01880 [pprA] activates A7318_01865 [pprB] by phosphorylation.
- A7318_01865 [pprB] induces expression of A7318_16735 [cupE] group (A7318_16735 [cupE], A7318_16740 [cupE], A7318_16745 [cupE], A7318_16750 [cupE], A7318_16765 [cupE], A7318_16755 [fimC], A7318_01605 [fimD], A7318_16760 [fimD], A7318_17210 [fimD]), A7318_01820 [flp] and A7318_01825 [cpaB] group (A7318_01825 [cpaB], A7318_01830 [cpaC], A7318_01835 [cpaE], A7318_01840 [cpaF], A7318_01845 [tadB], A7318_01850 [tadC], A7318_01855 [tadD], A7318_01885 [tadG]).
- Nitrogen is linked to A7318_01010 [glnL] (relation type not given).
- A7318_01010 [glnL] activates A7318_01005 [glnG] by phosphorylation.
- A7318_01005 [glnG] induces expression of A7318_01020 [glnA] group (A7318_01020 [glnA], A7318_06725 [glnA], A7318_09655 [glnA], A7318_11710 [glnA], A7318_25920 [glnA], A7318_25925 [glnA]).
- Succinate/(S)-Malate/L-Aspartate is linked to A7318_00685 [dctB]/A7318_22500 [dctB] (relation type not given).
- A7318_00685 [dctB]/A7318_22500 [dctB] activates A7318_00680 [dctD]/A7318_22495 [dctD] by phosphorylation.
- A7318_00680 [dctD]/A7318_22495 [dctD] induces expression of A7318_08720 [dctA] group (A7318_08720 [dctA], A7318_10460 [dctA], A7318_14720 [dctA], A7318_20440 [dctA]).
- A7318_27825 [kinB] activates A7318_27830 [algB] by phosphorylation.
- A7318_27830 [algB] induces expression of A7318_04290 [algD].
- A7318_03785 [rpoN] induces expression of A7318_03340 [pilA].
- L-Noradrenaline/L-Adrenaline is linked to A7318_18635 [qseC]/A7318_21770 [qseC] (relation type not given).
- The complex of A7318_25450 [pilJ] + A7318_25445 [chpA] + A7318_25455 [pilI] activates A7318_25465 [pilG] and A7318_25460 [pilH] by phosphorylation.
- The complex of A7318_18790 [cheA] + A7318_12345 [aer] group (A7318_12345 [aer], A7318_19480 [aer], A7318_00410 [mcp], A7318_01185 [mcp], A7318_01190 [mcp], A7318_01310 [mcp], A7318_01960 [mcp], A7318_03055 [mcp], A7318_03380 [mcp], A7318_03940 [mcp], A7318_06340 [mcp], A7318_06505 [mcp], A7318_08150 [mcp], A7318_08255 [mcp], A7318_09360 [mcp], A7318_09450 [mcp], A7318_09460 [mcp], A7318_09985 [mcp], A7318_10475 [mcp], A7318_10965 [mcp], A7318_11570 [mcp], A7318_11775 [mcp], A7318_12245 [mcp], A7318_12415 [mcp], A7318_12530 [mcp], A7318_13405 [mcp], A7318_13430 [mcp], A7318_16070 [mcp], A7318_17585 [mcp], A7318_19460 [mcp], A7318_20760 [mcp], A7318_20810 [mcp], A7318_20955 [mcp], A7318_21460 [mcp], A7318_22415 [mcp], A7318_22580 [mcp], A7318_26480 [mcp]) + A7318_18760 [cheW]/A7318_18765 [cheW] activates A7318_18800 [cheY], A7318_13265 [cheB]/A7318_18785 [cheB] and A7318_04165 [cheV]/A7318_18730 [cheV]/A7318_20510 [cheV] by phosphorylation.
- A7318_13265 [cheB]/A7318_18785 [cheB] inhibits A7318_12345 [aer] group by demethylation.
- A7318_13260 [cheR]/A7318_20505 [cheR] activates A7318_12345 [aer] group by methylation.
- Colistin (INN)/Polymyxin B (INN) is linked to A7318_12015 [parS] (relation type not given).
- A7318_12015 [parS] activates A7318_12010 [parR] by phosphorylation.
- A7318_12010 [parR] represses expression of A7318_13425 [oprD]/A7318_22635 [oprD].
- The complex of A7318_05320 [wspA] + A7318_05325 [wspB]/A7318_05335 [wspD] + A7318_05340 [wspE] activates A7318_05350 [wspR] and A7318_05345 [wspF] by phosphorylation.
- A7318_05345 [wspF] inhibits A7318_05320 [wspA] by demethylation.
- A7318_05350 [wspR] is linked to 3',5'-Cyclic diGMP (relation type not given).
- Fe-enterobactin is linked to A7318_15690 [pfeS] (relation type not given).
- A7318_15690 [pfeS] activates A7318_15685 [pfeR] by phosphorylation.
- A7318_05330 [wspC] activates A7318_05320 [wspA] by methylation.
- A7318_26340 [algR] induces expression of A7318_04290 [algD].
- A7318_18940 [flrA] induces expression of A7318_18935 [flrB].
- A7318_18935 [flrB] activates A7318_18930 [flrC] by phosphorylation.
- A7318_03785 [rpoN] induces expression of A7318_18935 [flrB].
- A7318_03785 [rpoN] induces expression of A7318_04945 [aauS].
- A7318_04945 [aauS] activates A7318_04940 [aauR] by phosphorylation.
- A7318_04940 [aauR] induces expression of A7318_17450 [aspQ], A7318_04950 [gltL], A7318_04955 [gltK], A7318_04960 [gltJ] and A7318_04965 [gltI].
- L-Glutamate is linked to A7318_04945 [aauS] (relation type not given).
- A7318_03535 [regB] activates A7318_03540 [regA] by phosphorylation.
- A7318_03540 [regA] induces expression of A7318_06715 [CYC]/A7318_21735 [CYC], A7318_03595 [UQCRFS1], A7318_03600 [CYTB], A7318_03605 [CYC1], A7318_13225 [ccoN]/A7318_19490 [ccoN]/A7318_19510 [ccoN], A7318_19495 [ccoO]/A7318_19515 [ccoO], A7318_19500 [ccoQ]/A7318_19520 [ccoQ], A7318_19505 [ccoP]/A7318_19525 [ccoP], A7318_23370 [cydA] and A7318_23365 [cydB].
- A7318_07700 [sagS] activates A7318_18885 [hptB] by phosphorylation.
- A7318_18885 [hptB] activates A7318_18890 [hsbR] by phosphorylation.
- A7318_18890 [hsbR] inhibits A7318_18895 [hsbA] by phosphorylation.
- A7318_18895 [hsbA] inhibits A7318_20520 [flgM].
- A7318_20520 [flgM] inhibits A7318_18805 [fliA].
- A7318_08165 [two-component system, sensor histidine kinase] activates A7318_18885 [hptB] by phosphorylation.

Genes
- A7318_26895: phosphate regulon sensor histidine kinase PhoR [K07636; EC 2.7.13.3]
- A7318_26890: phosphate regulon transcriptional regulatory protein PhoB [K07657]
- A7318_03415: alkaline phosphatase [K01113; EC 3.1.3.1]
- A7318_08315: alkaline phosphatase [K01113; EC 3.1.3.1]
- A7318_12890: phosphate ABC transporter substrate-binding protein PstS [K02040]
- A7318_16850: hypothetical protein [K02040]
- A7318_26930: phosphate-binding protein [K02040]
- A7318_20450: histidine kinase [K07637; EC 2.7.13.3]
- A7318_20455: DNA-binding response regulator [K07660]
- A7318_19815: multidrug transporter [K07790]
- A7318_00575: two-component sensor histidine kinase [K07638; EC 2.7.13.3]
- A7318_00570: two-component system response regulator OmpR [K07659]
- A7318_21265: DNA-binding response regulator [K07662]
- A7318_20470: two-component sensor histidine kinase [K07639; EC 2.7.13.3]
- A7318_20475: DNA-binding response regulator [K07661]
- A7318_06450: serine peptidase [K04771; EC 3.4.21.107]
- A7318_24915: two-component system sensor histidine kinase CreC [K07641; EC 2.7.13.3]
- A7318_24920: two-component system response regulator CreB [K07663]
- A7318_10770: efflux transporter periplasmic adaptor subunit [K07799]
- A7318_10765: multidrug transporter subunit MdtC [K07788]
- A7318_10760: acriflavine resistance protein B [K07789]
- A7318_03075: two-component sensor histidine kinase [K07644; EC 2.7.13.3]
- A7318_04125: two-component sensor histidine kinase [K07644; EC 2.7.13.3]
- A7318_07025: two-component sensor histidine kinase [K07644; EC 2.7.13.3]
- A7318_10370: two-component sensor histidine kinase [K07644; EC 2.7.13.3]
- A7318_17395: two-component sensor histidine kinase [K07644; EC 2.7.13.3]
- A7318_00085: transcriptional regulator [K07665]
- A7318_03070: DNA-binding response regulator [K07665]
- A7318_04130: DNA-binding response regulator [K07665]
- A7318_07030: DNA-binding response regulator [K07665]
- A7318_10365: DNA-binding response regulator [K07665]
- A7318_17400: DNA-binding response regulator [K07665]
- A7318_11645: hypothetical protein [K07796]
- A7318_11640: efflux transporter periplasmic adaptor subunit [K07798]
- A7318_11635: cation transporter [K07787]
- A7318_18635: two-component sensor histidine kinase [K07645; EC 2.7.13.3]
- A7318_21770: two-component sensor histidine kinase [K07645; EC 2.7.13.3]
- A7318_18640: DNA-binding response regulator [K07666]
- A7318_21765: DNA-binding response regulator [K07666]
- A7318_18965: branched-chain alpha-keto acid dehydrogenase subunit E2 [K02406]
- A7318_18805: RNA polymerase sigma factor FliA [K02405]
- A7318_02500: flagellar motor stator protein MotA [K02556]
- motC (A7318_18780): flagellar motor protein [K02556]
- A7318_07415: histidine kinase [K07646; EC 2.7.13.3]
- A7318_07420: DNA-binding response regulator [K07667]
- A7318_07400: potassium-transporting ATPase subunit KdpA [K01546]
- A7318_07405: K+-transporting ATPase subunit B [K01547; EC 7.2.2.6]
- A7318_07410: K+-transporting ATPase subunit C [K01548]
- A7318_07395: K+-transporting ATPase subunit F [K01545]
- A7318_06405: histidine kinase [K07649; EC 2.7.13.3]
- A7318_06400: DNA-binding response regulator [K07774]
- A7318_06380: tripartite tricarboxylate transporter TctA [K07793]
- A7318_06385: hypothetical protein [K07794]
- A7318_06390: tricarboxylic transporter [K07795]
- A7318_27715: cytochrome B [K02259; EC 1.17.99.9]
- A7318_27395: chromosomal replication initiation protein DnaA [K02313]
- A7318_22300: hypothetical protein [K14205; EC 2.3.2.3]
- A7318_12015: two-component sensor histidine kinase [K18072; EC 2.7.13.3]
- A7318_12010: DNA-binding response regulator [K18073]
- A7318_13425: porin [K18093; EC 3.4.21.-]
- A7318_22635: porin [K18093; EC 3.4.21.-]
- A7318_15690: two-component sensor histidine kinase [K19609; EC 2.7.13.3]
- A7318_15685: DNA-binding response regulator [K19610]
- A7318_26340: DNA-binding response regulator [K08083]
- A7318_04290: GDP-mannose dehydrogenase [K00066; EC 1.1.1.132]
- A7318_17180: hybrid sensor histidine kinase/response regulator [K07677; EC 2.7.13.3]
- A7318_17190: hybrid sensor histidine kinase/response regulator [K07677; EC 2.7.13.3]
- A7318_04420: DNA-binding response regulator [K07687]
- A7318_17195: DNA-binding response regulator [K07687]
- A7318_15680: hybrid sensor histidine kinase/response regulator [K07678; EC 2.7.13.3]
- A7318_09820: DNA-binding response regulator [K07689]
- A7318_09230: hypothetical protein [K03563]
- A7318_17430: carbon storage regulator [K03563]
- A7318_18390: carbon storage regulator [K03563]
- A7318_20580: carbon storage regulator [K03563]
- A7318_06515: hybrid sensor histidine kinase/response regulator [K07679; EC 2.7.13.3]
- A7318_07715: hybrid sensor histidine kinase/response regulator [K07679; EC 2.7.13.3]
- A7318_09750: hybrid sensor histidine kinase/response regulator [K07679; EC 2.7.13.3]
- A7318_28080: hypothetical protein [K07679; EC 2.7.13.3]
- A7318_05050: DNA-binding response regulator [K07690]
- A7318_06520: DNA-binding response regulator [K07690]
- A7318_07720: DNA-binding response regulator [K07690]
- A7318_09745: DNA-binding response regulator [K07690]
- A7318_28095: DNA-binding response regulator [K07690]
- A7318_12095: class C beta-lactamase [K01467; EC 3.5.2.6]
- A7318_01880: PAS domain-containing sensor histidine kinase [K27076; EC 2.7.13.3]
- A7318_01865: DNA-binding response regulator [K27077]
- A7318_16735: spore coat protein [K27078]
- A7318_16740: spore coat protein [K27078]
- A7318_16745: spore coat protein [K27078]
- A7318_16750: spore coat protein [K27078]
- A7318_16765: hypothetical protein [K27078]
- A7318_16755: molecular chaperone [K07346]
- A7318_01605: o-succinylbenzoate--CoA ligase [K07347]
- A7318_16760: fimbrial assembly protein [K07347]
- A7318_17210: fimbrial protein [K07347]
- A7318_01820: pilus assembly protein [K02651]
- A7318_01825: Flp pilus assembly protein CpaB [K02279]
- A7318_01830: secretin [K02280]
- A7318_01835: pilus assembly protein [K02282]
- A7318_01840: ATPase [K02283; EC 7.4.2.8]
- A7318_01845: type II secretion system protein F [K12510]
- A7318_01850: type II secretion system protein F [K12511]
- A7318_01855: hypothetical protein [K27079]
- A7318_01885: hypothetical protein [K27080]
- glnD (A7318_05565): [protein-PII] uridylyltransferase [K00990; EC 2.7.7.59]
- A7318_01010: PAS domain-containing sensor histidine kinase [K07708; EC 2.7.13.3]
- A7318_01005: nitrogen regulation protein NR(I) [K07712]
- A7318_01020: type I glutamate--ammonia ligase [K01915; EC 6.3.1.2]
- A7318_06725: glutamine synthetase [K01915; EC 6.3.1.2]
- A7318_09655: glutamine synthetase [K01915; EC 6.3.1.2]
- A7318_11710: glutamine synthetase [K01915; EC 6.3.1.2]
- A7318_25920: glutamine synthetase [K01915; EC 6.3.1.2]
- A7318_25925: gamma-glutamylputrescine synthetase [K01915; EC 6.3.1.2]
- A7318_22940: Fis family transcriptional regulator [K07713]
- A7318_03110: Short chain fatty acid transporter [K02106]
- A7318_01790: acetyl-CoA acetyltransferase [K00626; EC 2.3.1.9]
- A7318_09590: acetyl-CoA acetyltransferase [K00626; EC 2.3.1.9]
- A7318_13310: acetyl-CoA acetyltransferase [K00626; EC 2.3.1.9]
- A7318_14585: acetyl-CoA acetyltransferase [K00626; EC 2.3.1.9]
- A7318_20160: acetyl-CoA acetyltransferase [K00626; EC 2.3.1.9]
- A7318_00685: ATPase [K10125; EC 2.7.13.3]
- A7318_22500: two-component sensor histidine kinase [K10125; EC 2.7.13.3]
- A7318_00680: Fis family transcriptional regulator [K10126]
- A7318_22495: C4-dicarboxylate ABC transporter [K10126]
- A7318_08720: C4-dicarboxylate transporter DctA [K11103]
- A7318_10460: sodium:dicarboxylate symporter [K11103]
- A7318_14720: C4-dicarboxylate transporter DctA [K11103]
- A7318_20440: C4-dicarboxylate transporter DctA [K11103]
- A7318_03785: RNA polymerase factor sigma-54 [K03092]
- A7318_03340: prepilin-type N-terminal cleavage/methylation domain-containing protein [K02650]
- A7318_27825: PAS domain-containing sensor histidine kinase [K11383; EC 2.7.13.3]
- A7318_27830: sigma-54-dependent Fis family transcriptional regulator [K11384]
- A7318_13260: chemotaxis protein CheR [K00575; EC 2.1.1.80]
- A7318_20505: chemotaxis protein [K00575; EC 2.1.1.80]
- A7318_00410: chemotaxis protein [K03406]
- A7318_01185: chemotaxis protein [K03406]
- A7318_01190: chemotaxis protein [K03406]
- A7318_01310: chemotaxis protein [K03406]
- A7318_01960: chemotaxis protein [K03406]
- A7318_03055: chemotaxis protein [K03406]
- A7318_03380: chemotaxis protein [K03406]
- A7318_03940: chemotaxis protein [K03406]
- A7318_06340: chemotaxis protein [K03406]
- A7318_06505: chemotaxis protein [K03406]
- A7318_08150: chemotaxis protein [K03406]
- A7318_08255: chemotaxis protein [K03406]
- A7318_09360: chemotaxis protein [K03406]
- A7318_09450: chemotaxis protein [K03406]
- A7318_09460: chemotaxis protein [K03406]
- A7318_09985: chemotaxis protein [K03406]
- A7318_10475: chemotaxis protein [K03406]
- A7318_10965: chemotaxis protein [K03406]
- A7318_11570: chemotaxis protein [K03406]
- A7318_11775: chemotaxis protein [K03406]
- A7318_12245: chemotaxis protein [K03406]
- A7318_12415: chemotaxis protein [K03406]
- A7318_12530: chemotaxis protein [K03406]
- A7318_13405: histidine kinase [K03406]
- A7318_13430: chemotaxis protein [K03406]
- A7318_16070: chemotaxis protein [K03406]
- A7318_17585: chemotaxis protein [K03406]
- A7318_19460: chemotaxis protein [K03406]
- A7318_20760: chemotaxis protein [K03406]
- A7318_20810: chemotaxis protein [K03406]
- A7318_20955: pili assembly chaperone [K03406]
- A7318_21460: chemotaxis protein [K03406]
- A7318_22415: chemotaxis protein [K03406]
- A7318_22580: chemotaxis protein [K03406]
- A7318_26480: chemotaxis protein [K03406]
- A7318_12345: chemotaxis protein [K03776]
- A7318_19480: chemotaxis protein [K03776]
- A7318_18760: chemotaxis protein CheW [K03408]
- A7318_18765: chemotaxis protein CheW [K03408]
- A7318_18790: chemotaxis protein CheA [K03407; EC 2.7.13.3]
- A7318_18800: histidine kinase [K03413]
- A7318_13265: chemotaxis protein CheB [K03412; EC 3.1.1.61, 3.5.1.44]
- A7318_18785: chemotaxis response regulator protein-glutamate methylesterase [K03412; EC 3.1.1.61, 3.5.1.44]
- A7318_04165: chemotaxis protein CheW [K03415]
- A7318_18730: chemotaxis protein CheW [K03415]
- A7318_20510: chemotaxis protein CheW [K03415]
- A7318_25450: chemotaxis protein [K02660]
- A7318_25455: chemotaxis protein CheW [K02659]
- A7318_25445: hybrid sensor histidine kinase/response regulator [K06596]
- A7318_25465: pilus assembly protein PilG [K02657]
- A7318_25460: two-component system response regulator [K02658]
- A7318_25440: chemotaxis protein [K06598]
- A7318_05330: chemotaxis protein CheR [K13486]
- A7318_05320: chemotaxis protein [K13487]
- A7318_05325: chemotaxis protein CheW [K13488]
- A7318_05335: chemotaxis protein CheW [K13489]
- A7318_05340: hybrid sensor histidine kinase/response regulator [K13490]
- A7318_05345: chemotaxis-specific protein-glutamate methylesterase CheB [K13491; EC 3.1.1.61]
- A7318_05350: diguanylate cyclase response regulator [K11444; EC 2.7.7.65]
- A7318_21720: histidine kinase [K11354; EC 2.7.13.3]
- A7318_13495: response regulator receiver protein [K11443]
- A7318_13275: hypothetical protein [K13589]
- A7318_12080: C4-dicarboxylate ABC transporter [K11688]
- A7318_12085: C4-dicarboxylate ABC transporter [K11689]
- A7318_12090: C4-dicarboxylate ABC transporter permease [K11690]
- A7318_18940: sigma-54-dependent Fis family transcriptional regulator [K10941]
- A7318_18935: PAS domain-containing sensor histidine kinase [K10942; EC 2.7.13.3]
- A7318_18930: sigma-54-dependent Fis family transcriptional regulator [K10943]
- A7318_04945: two-component sensor histidine kinase [K17060; EC 2.7.13.3]
- A7318_04940: Fis family transcriptional regulator [K17061]
- A7318_04950: amino acid ABC transporter ATP-binding protein [K10004; EC 7.4.2.1]
- A7318_04955: amino acid ABC transporter permease [K10002]
- A7318_04960: amino acid ABC transporter permease [K10003]
- A7318_04965: ABC transporter [K10001]
- A7318_17450: L-asparaginase [K05597; EC 3.5.1.38]
- A7318_00090: Crp/Fnr family transcriptional regulator [K10914]
- A7318_06795: cyclic nucleotide-binding protein [K10914]
- A7318_24530: transcriptional regulator Crp [K10914]
- A7318_14240: glutaminase [K01425; EC 3.5.1.2]
- A7318_03535: histidine kinase [K15011; EC 2.7.13.3]
- A7318_03540: two-component system response regulator [K15012]
- A7318_03595: ubiquinol-cytochrome c reductase iron-sulfur subunit [K00411; EC 7.1.1.8]
- A7318_03600: cytochrome B [K00412]
- A7318_03605: cytochrome C [K00413]
- A7318_06715: calcium channel protein [K08738]
- A7318_21735: cytochrome C [K08738]
- A7318_13225: cytochrome c oxidase, cbb3-type subunit I [K00404; EC 7.1.1.9]
- A7318_19490: cytochrome c oxidase, cbb3-type subunit I [K00404; EC 7.1.1.9]
- A7318_19510: cytochrome c oxidase, cbb3-type subunit I [K00404; EC 7.1.1.9]
- A7318_19495: cytochrome c oxidase, cbb3-type subunit II [K00405]
- A7318_19515: cytochrome c oxidase, cbb3-type subunit II [K00405]
- A7318_19500: cytochrome-c oxidase [K00407]
- A7318_19520: cytochrome oxidase [K00407]
- A7318_19505: cytochrome c oxidase, cbb3-type subunit III [K00406]
- A7318_19525: cytochrome c oxidase, cbb3-type subunit III [K00406]
- A7318_23370: cytochrome D ubiquinol oxidase subunit I [K00425; EC 7.1.1.7]
- A7318_23365: cytochrome d ubiquinol oxidase subunit II [K00426; EC 7.1.1.7]
- A7318_02585: channel protein TolC [K12340]
- A7318_15290: hypothetical protein [K12340]
- A7318_15730: protein-tyrosine-phosphatase [K25307; EC 3.1.3.48]
- A7318_00340: RNA polymerase subunit sigma [K23514]
- A7318_00415: RNA polymerase subunit sigma [K23514]
- A7318_04540: RNA polymerase subunit sigma [K23514]
- A7318_08530: RNA polymerase subunit sigma [K23514]
- A7318_11890: RNA polymerase subunit sigma [K23514]
- A7318_14875: RNA polymerase subunit sigma [K23514]
- A7318_16140: RNA polymerase subunit sigma [K23514]
- A7318_21000: RNA polymerase subunit sigma [K23514]
- A7318_24885: RNA polymerase subunit sigma [K23514]
- A7318_27360: RNA polymerase subunit sigma [K23514]
- A7318_00335: iron dicitrate transport regulator FecR [K07165]
- A7318_00420: peptide ABC transporter substrate-binding protein [K07165]
- A7318_04535: hypothetical protein [K07165]
- A7318_04565: sugar ABC transporter substrate-binding protein [K07165]
- A7318_06195: iron dicitrate transport regulator FecR [K07165]
- A7318_08525: histidine kinase [K07165]
- A7318_08975: peptide ABC transporter substrate-binding protein [K07165]
- A7318_11885: sugar ABC transporter substrate-binding protein [K07165]
- A7318_14870: iron dicitrate transport regulator FecR [K07165]
- A7318_16145: iron dicitrate transport regulator FecR [K07165]
- A7318_20995: sensor protein [K07165]
- A7318_22435: glycerol-3-phosphate ABC transporter substrate-binding protein [K07165]
- A7318_24460: siderophore-interacting protein [K07165]
- A7318_24890: amino acid ABC transporter substrate-binding protein [K07165]
- A7318_27365: iron transporter [K07165]
- A7318_07700: hybrid sensor histidine kinase/response regulator [K20973; EC 2.7.13.3]
- A7318_08165: hybrid sensor histidine kinase/response regulator [K20974; EC 2.7.13.3]
- A7318_18885: histidine kinase [K20976]
- A7318_18890: fused response regulator/phosphatase [K20977]
- A7318_18895: anti-anti-sigma factor [K20978]
- A7318_20520: flagellar biosynthesis anti-sigma factor FlgM [K02398]
